Valine, leucine and isoleucine degradation in unclassified Muribaculaceae (metagenomic species pangenome msp_1987)
Subsystem of Gut microbiome atlas model msp_1987, a genome-scale metabolic model of unclassified Muribaculaceae (metagenomic species pangenome msp_1987). It holds 7 reactions.
The model file names no subsystems; reactions are grouped by the subsystem or pathway that their identifiers have in BiGG, VMH, KEGG or MetaCyc, so a group may be only a fragment of its pathway.

reaction | equation | compartment | EC | gene rule | PMID
(R)-2-Methyl-3-oxopropanoyl-CoA CoA-carbonylmutase | L-methylmalonyl-CoA <-> Succinyl-CoA | cytosol | 5.4.99.2 | - | -
L-Leucine:2-oxoglutarate aminotransferase | 2-Oxoglutarate + L-Leucine <-> L-Glutamate + 4MOP | cytosol | 2.6.1.42, 2.6.1.6, 2.6.1.67 | - | -
L-Valine:2-oxoglutarate aminotransferase | 2-Oxoglutarate + L-Valine <-> L-Glutamate + 3-Methyl-2-oxobutanoate | cytosol | 2.6.1.42, 2.6.1.6 | - | -
L-Isoleucine:2-oxoglutarate aminotransferase | 2-Oxoglutarate + L-Isoleucine <-> L-Glutamate + 3MOP | cytosol | 2.6.1.42 | - | -
Propanoyl-CoA:carbon-dioxide ligase (ADP-forming) | ATP + Propionyl-CoA + H2CO3 -> ADP + Phosphate + H+ + D-methylmalonyl-CoA | cytosol | 6.4.1.3 | - | -
(R)-2-Methyl-3-oxopropanoyl-CoA 2-epimerase | L-methylmalonyl-CoA <-> D-methylmalonyl-CoA | cytosol | 5.1.99.1 | - | -
3-Methylbutanoyl-CoA:(acceptor) 2,3-oxidoreductase | FADH2 + Dimethylacryloyl-CoA -> FAD + Isovaleryl-CoA | cytosol | 1.3.99.3, 1.3.99.10 | - | -